# Allantoin Degradation (Anaerobic) (SMP0477339, PW498875)

Organism: Bacteroides nordii CL02T12C05
Category: Metabolite Pathway / Metabolic
Propagated by homology from SMP0002064

## Proteins
Glutamate 5-kinase

## Genes in the diagram
HMPREF1068_01888, HMPREF1068_00577, HMPREF1068_01842, proB, HMPREF1068_02238

## Compounds and other labels in the diagram
(S)-(+)-allantoin; (S)-Ureidoglycolic acid; Adenosine diphosphate; Adenosine triphosphate; Allantoic acid; Ammonium; Carbamoyl phosphate; Carbon dioxide; Hydrogen Ion; NAD; NADH; NAD  H+; NADP; NADPH; Oxalureate; Oxamate; Phosphate; Protein; S-ureidoglycine; Water

## Summary
Allantoin can be degraded in anaerobic conditions. The first step involves allantoin being degraded by an allantoinase resulting in an allantoate. This compound in turn is metabolized by reacting with water and 2 hydrogen ions through an allantoate amidohydrolase resulting in the release of a carbon dioxide, ammonium and an S-ureidoglycine. The latter compund is further degrades through a S-ureidoglycine aminohydrolase resulting in the release of an ammonium and an S-ureidoglycolate. S-ureidoglycolate can be metabolized into oxalurate by two different reactions. The first reactions involves a NAD driven ureidoglycolate dehydrogenase resulting in the release of a hydrogen ion , an NADH and a oxalurate. On the other hand S-ureidoglycolate can react with NADP resulting in the release of an NADPH, a hydroge ion and an oxalurate. It is hypothesized that oxalurate can interact with a phosphate and release a a carbamoyl phosphate and an oxamate. The carbamoyl phosphate can be further degraded by reacting with an ADP, and a hydrogen ion through a carbamate kinase resulting in the release of an ammonium , ATP and carbon dioxide